Organism: Humulus lupulus
Source: PlantRegMap (part 1 of 2)
Method: promoter scan with the factor's binding motif, no further support

Genes with the motif in their promoter (1605):
HL.SW.v1.0.G013615, HL.SW.v1.0.G000029, HL.SW.v1.0.G044389, HL.SW.v1.0.G029551, HL.SW.v1.0.G035002, HL.SW.v1.0.G021211, HL.SW.v1.0.G034748, HL.SW.v1.0.G015524, HL.SW.v1.0.G005115, HL.SW.v1.0.G035567, HL.SW.v1.0.G033581, HL.SW.v1.0.G045570, HL.SW.v1.0.G044422, HL.SW.v1.0.G017390, HL.SW.v1.0.G046422, HL.SW.v1.0.G016625, HL.SW.v1.0.G005307, HL.SW.v1.0.G011500, HL.SW.v1.0.G006130, HL.SW.v1.0.G023097, HL.SW.v1.0.G001651, HL.SW.v1.0.G005920, HL.SW.v1.0.G036572, HL.SW.v1.0.G011319, HL.SW.v1.0.G037092,
HL.SW.v1.0.G030051, HL.SW.v1.0.G024382, HL.SW.v1.0.G006311, HL.SW.v1.0.G021991, HL.SW.v1.0.G024140, HL.SW.v1.0.G029961, HL.SW.v1.0.G036454, HL.SW.v1.0.G029621, HL.SW.v1.0.G003554, HL.SW.v1.0.G019193, HL.SW.v1.0.G029012, HL.SW.v1.0.G016453, HL.SW.v1.0.G015005, HL.SW.v1.0.G005129, HL.SW.v1.0.G026408, HL.SW.v1.0.G007554, HL.SW.v1.0.G010621, HL.SW.v1.0.G035724, HL.SW.v1.0.G018286, HL.SW.v1.0.G018461, HL.SW.v1.0.G016515, HL.SW.v1.0.G044714, HL.SW.v1.0.G019494, HL.SW.v1.0.G028346, HL.SW.v1.0.G039179,
HL.SW.v1.0.G036190, HL.SW.v1.0.G040677, HL.SW.v1.0.G001919, HL.SW.v1.0.G031656, HL.SW.v1.0.G018784, HL.SW.v1.0.G038233, HL.SW.v1.0.G011272, HL.SW.v1.0.G039577, HL.SW.v1.0.G037250, HL.SW.v1.0.G010131, HL.SW.v1.0.G003608, HL.SW.v1.0.G024886, HL.SW.v1.0.G033366, HL.SW.v1.0.G042014, HL.SW.v1.0.G005444, HL.SW.v1.0.G032698, HL.SW.v1.0.G027961, HL.SW.v1.0.G018437, HL.SW.v1.0.G028664, HL.SW.v1.0.G017891, HL.SW.v1.0.G035717, HL.SW.v1.0.G022239, HL.SW.v1.0.G021371, HL.SW.v1.0.G039423, HL.SW.v1.0.G044866,
HL.SW.v1.0.G008570, HL.SW.v1.0.G039301, HL.SW.v1.0.G011691, HL.SW.v1.0.G016127, HL.SW.v1.0.G046176, HL.SW.v1.0.G014783, HL.SW.v1.0.G009151, HL.SW.v1.0.G022529, HL.SW.v1.0.G005968, HL.SW.v1.0.G034994, HL.SW.v1.0.G001339, HL.SW.v1.0.G025630, HL.SW.v1.0.G013419, HL.SW.v1.0.G042061, HL.SW.v1.0.G030792, HL.SW.v1.0.G004442, HL.SW.v1.0.G000372, HL.SW.v1.0.G026932, HL.SW.v1.0.G017661, HL.SW.v1.0.G040514, HL.SW.v1.0.G020028, HL.SW.v1.0.G042431, HL.SW.v1.0.G041829, HL.SW.v1.0.G014848, HL.SW.v1.0.G042447,
HL.SW.v1.0.G020478, HL.SW.v1.0.G003404, HL.SW.v1.0.G033718, HL.SW.v1.0.G025697, HL.SW.v1.0.G020728, HL.SW.v1.0.G009496, HL.SW.v1.0.G026224, HL.SW.v1.0.G024263, HL.SW.v1.0.G037984, HL.SW.v1.0.G035213, HL.SW.v1.0.G010159, HL.SW.v1.0.G009004, HL.SW.v1.0.G042511, HL.SW.v1.0.G008137, HL.SW.v1.0.G029857, HL.SW.v1.0.G015137, HL.SW.v1.0.G027106, HL.SW.v1.0.G041594, HL.SW.v1.0.G036467, HL.SW.v1.0.G035069, HL.SW.v1.0.G030348, HL.SW.v1.0.G003612, HL.SW.v1.0.G031427, HL.SW.v1.0.G029733, HL.SW.v1.0.G021143,
HL.SW.v1.0.G021598, HL.SW.v1.0.G039903, HL.SW.v1.0.G025532, HL.SW.v1.0.G029369, HL.SW.v1.0.G012006, HL.SW.v1.0.G012711, HL.SW.v1.0.G014108, HL.SW.v1.0.G008381, HL.SW.v1.0.G034884, HL.SW.v1.0.G017658, HL.SW.v1.0.G017537, HL.SW.v1.0.G023921, HL.SW.v1.0.G007669, HL.SW.v1.0.G011307, HL.SW.v1.0.G004351, HL.SW.v1.0.G034490, HL.SW.v1.0.G020267, HL.SW.v1.0.G017575, HL.SW.v1.0.G004265, HL.SW.v1.0.G036186, HL.SW.v1.0.G038718, HL.SW.v1.0.G018114, HL.SW.v1.0.G014426, HL.SW.v1.0.G027266, HL.SW.v1.0.G013381,
HL.SW.v1.0.G043334, HL.SW.v1.0.G026547, HL.SW.v1.0.G034923, HL.SW.v1.0.G032496, HL.SW.v1.0.G001543, HL.SW.v1.0.G009892, HL.SW.v1.0.G045737, HL.SW.v1.0.G017687, HL.SW.v1.0.G014163, HL.SW.v1.0.G041546, HL.SW.v1.0.G039620, HL.SW.v1.0.G006250, HL.SW.v1.0.G046638, HL.SW.v1.0.G011270, HL.SW.v1.0.G038101, HL.SW.v1.0.G023683, HL.SW.v1.0.G017140, HL.SW.v1.0.G004187, HL.SW.v1.0.G033401, HL.SW.v1.0.G038489, HL.SW.v1.0.G011751, HL.SW.v1.0.G033536, HL.SW.v1.0.G022655, HL.SW.v1.0.G010648, HL.SW.v1.0.G040917,
HL.SW.v1.0.G018213, HL.SW.v1.0.G027489, HL.SW.v1.0.G018128, HL.SW.v1.0.G014924, HL.SW.v1.0.G037987, HL.SW.v1.0.G042131, HL.SW.v1.0.G024336, HL.SW.v1.0.G008372, HL.SW.v1.0.G009731, HL.SW.v1.0.G040005, HL.SW.v1.0.G021685, HL.SW.v1.0.G036733, HL.SW.v1.0.G032997, HL.SW.v1.0.G002841, HL.SW.v1.0.G035029, HL.SW.v1.0.G033879, HL.SW.v1.0.G032101, HL.SW.v1.0.G005163, HL.SW.v1.0.G023540, HL.SW.v1.0.G023193, HL.SW.v1.0.G042422, HL.SW.v1.0.G029578, HL.SW.v1.0.G009764, HL.SW.v1.0.G016145, HL.SW.v1.0.G020226,
HL.SW.v1.0.G015382, HL.SW.v1.0.G019717, HL.SW.v1.0.G034556, HL.SW.v1.0.G031613, HL.SW.v1.0.G044349, HL.SW.v1.0.G040247, HL.SW.v1.0.G043410, HL.SW.v1.0.G017461, HL.SW.v1.0.G030593, HL.SW.v1.0.G002312, HL.SW.v1.0.G021006, HL.SW.v1.0.G000447, HL.SW.v1.0.G034391, HL.SW.v1.0.G018047, HL.SW.v1.0.G008783, HL.SW.v1.0.G034004, HL.SW.v1.0.G012217, HL.SW.v1.0.G033851, HL.SW.v1.0.G042698, HL.SW.v1.0.G014025, HL.SW.v1.0.G013407, HL.SW.v1.0.G026710, HL.SW.v1.0.G003149, HL.SW.v1.0.G038102, HL.SW.v1.0.G040755,
HL.SW.v1.0.G040022, HL.SW.v1.0.G024994, HL.SW.v1.0.G022009, HL.SW.v1.0.G000800, HL.SW.v1.0.G030913, HL.SW.v1.0.G021158, HL.SW.v1.0.G031291, HL.SW.v1.0.G027607, HL.SW.v1.0.G043010, HL.SW.v1.0.G036491, HL.SW.v1.0.G032310, HL.SW.v1.0.G019951, HL.SW.v1.0.G039573, HL.SW.v1.0.G012625, HL.SW.v1.0.G021544, HL.SW.v1.0.G012982, HL.SW.v1.0.G004884, HL.SW.v1.0.G008193, HL.SW.v1.0.G009603, HL.SW.v1.0.G017430, HL.SW.v1.0.G030937, HL.SW.v1.0.G038350, HL.SW.v1.0.G038335, HL.SW.v1.0.G043671, HL.SW.v1.0.G039890,
HL.SW.v1.0.G018267, HL.SW.v1.0.G041231, HL.SW.v1.0.G010528, HL.SW.v1.0.G041973, HL.SW.v1.0.G014662, HL.SW.v1.0.G009148, HL.SW.v1.0.G014977, HL.SW.v1.0.G034463, HL.SW.v1.0.G041372, HL.SW.v1.0.G029729, HL.SW.v1.0.G034576, HL.SW.v1.0.G028830, HL.SW.v1.0.G035104, HL.SW.v1.0.G010665, HL.SW.v1.0.G032900, HL.SW.v1.0.G034925, HL.SW.v1.0.G005545, HL.SW.v1.0.G045883, HL.SW.v1.0.G046251, HL.SW.v1.0.G035553, HL.SW.v1.0.G007991, HL.SW.v1.0.G028922, HL.SW.v1.0.G045215, HL.SW.v1.0.G038294, HL.SW.v1.0.G045348,
HL.SW.v1.0.G042802, HL.SW.v1.0.G005715, HL.SW.v1.0.G040257, HL.SW.v1.0.G031779, HL.SW.v1.0.G028133, HL.SW.v1.0.G004736, HL.SW.v1.0.G026790, HL.SW.v1.0.G029016, HL.SW.v1.0.G039767, HL.SW.v1.0.G012930, HL.SW.v1.0.G041299, HL.SW.v1.0.G011408, HL.SW.v1.0.G024355, HL.SW.v1.0.G037859, HL.SW.v1.0.G037833, HL.SW.v1.0.G012618, HL.SW.v1.0.G031898, HL.SW.v1.0.G022901, HL.SW.v1.0.G035237, HL.SW.v1.0.G002744, HL.SW.v1.0.G009437, HL.SW.v1.0.G010490, HL.SW.v1.0.G031034, HL.SW.v1.0.G027401, HL.SW.v1.0.G000453,
HL.SW.v1.0.G012979, HL.SW.v1.0.G039909, HL.SW.v1.0.G026435, HL.SW.v1.0.G017630, HL.SW.v1.0.G025242, HL.SW.v1.0.G045543, HL.SW.v1.0.G034378, HL.SW.v1.0.G029489, HL.SW.v1.0.G016929, HL.SW.v1.0.G011112, HL.SW.v1.0.G009918, HL.SW.v1.0.G012676, HL.SW.v1.0.G034811, HL.SW.v1.0.G008377, HL.SW.v1.0.G005477, HL.SW.v1.0.G035296, HL.SW.v1.0.G007367, HL.SW.v1.0.G044334, HL.SW.v1.0.G002894, HL.SW.v1.0.G000915, HL.SW.v1.0.G021658, HL.SW.v1.0.G027494, HL.SW.v1.0.G042996, HL.SW.v1.0.G014844, HL.SW.v1.0.G038612,
HL.SW.v1.0.G020980, HL.SW.v1.0.G040728, HL.SW.v1.0.G044850, HL.SW.v1.0.G031639, HL.SW.v1.0.G010807, HL.SW.v1.0.G014923, HL.SW.v1.0.G038664, HL.SW.v1.0.G037339, HL.SW.v1.0.G029973, HL.SW.v1.0.G033738, HL.SW.v1.0.G040643, HL.SW.v1.0.G036217, HL.SW.v1.0.G007331, HL.SW.v1.0.G039797, HL.SW.v1.0.G036429, HL.SW.v1.0.G015232, HL.SW.v1.0.G026587, HL.SW.v1.0.G025648, HL.SW.v1.0.G004280, HL.SW.v1.0.G032595, HL.SW.v1.0.G012842, HL.SW.v1.0.G017194, HL.SW.v1.0.G008759, HL.SW.v1.0.G030272, HL.SW.v1.0.G042250,
HL.SW.v1.0.G012386, HL.SW.v1.0.G026024, HL.SW.v1.0.G021496, HL.SW.v1.0.G032939, HL.SW.v1.0.G024254, HL.SW.v1.0.G019838, HL.SW.v1.0.G023140, HL.SW.v1.0.G025670, HL.SW.v1.0.G025423, HL.SW.v1.0.G008909, HL.SW.v1.0.G027416, HL.SW.v1.0.G036461, HL.SW.v1.0.G030418, HL.SW.v1.0.G034201, HL.SW.v1.0.G011225, HL.SW.v1.0.G020035, HL.SW.v1.0.G013000, HL.SW.v1.0.G046495, HL.SW.v1.0.G010382, HL.SW.v1.0.G031263, HL.SW.v1.0.G040002, HL.SW.v1.0.G034127, HL.SW.v1.0.G029162, HL.SW.v1.0.G014193, HL.SW.v1.0.G028835,
HL.SW.v1.0.G023698, HL.SW.v1.0.G039180, HL.SW.v1.0.G040914, HL.SW.v1.0.G029453, HL.SW.v1.0.G035746, HL.SW.v1.0.G012077, HL.SW.v1.0.G014804, HL.SW.v1.0.G012392, HL.SW.v1.0.G024825, HL.SW.v1.0.G041638, HL.SW.v1.0.G021571, HL.SW.v1.0.G020171, HL.SW.v1.0.G043595, HL.SW.v1.0.G011628, HL.SW.v1.0.G029048, HL.SW.v1.0.G004131, HL.SW.v1.0.G042659, HL.SW.v1.0.G021099, HL.SW.v1.0.G012339, HL.SW.v1.0.G003690, HL.SW.v1.0.G002147, HL.SW.v1.0.G019997, HL.SW.v1.0.G014050, HL.SW.v1.0.G011407, HL.SW.v1.0.G015308,
HL.SW.v1.0.G032162, HL.SW.v1.0.G044971, HL.SW.v1.0.G046393, HL.SW.v1.0.G015788, HL.SW.v1.0.G027802, HL.SW.v1.0.G036642, HL.SW.v1.0.G003155, HL.SW.v1.0.G004705, HL.SW.v1.0.G037657, HL.SW.v1.0.G023035, HL.SW.v1.0.G025596, HL.SW.v1.0.G012122, HL.SW.v1.0.G036248, HL.SW.v1.0.G032481, HL.SW.v1.0.G045666, HL.SW.v1.0.G013536, HL.SW.v1.0.G038592, HL.SW.v1.0.G023929, HL.SW.v1.0.G014711, HL.SW.v1.0.G016479, HL.SW.v1.0.G001504, HL.SW.v1.0.G029523, HL.SW.v1.0.G032314, HL.SW.v1.0.G018073, HL.SW.v1.0.G022639,
HL.SW.v1.0.G038684, HL.SW.v1.0.G019134, HL.SW.v1.0.G002889, HL.SW.v1.0.G038620, HL.SW.v1.0.G041796, HL.SW.v1.0.G041467, HL.SW.v1.0.G034786, HL.SW.v1.0.G042219, HL.SW.v1.0.G045821, HL.SW.v1.0.G003828, HL.SW.v1.0.G000726, HL.SW.v1.0.G020752, HL.SW.v1.0.G043513, HL.SW.v1.0.G008665, HL.SW.v1.0.G023932, HL.SW.v1.0.G037938, HL.SW.v1.0.G045878, HL.SW.v1.0.G031514, HL.SW.v1.0.G014056, HL.SW.v1.0.G012518, HL.SW.v1.0.G035481, HL.SW.v1.0.G043619, HL.SW.v1.0.G008080, HL.SW.v1.0.G003663, HL.SW.v1.0.G032195,
HL.SW.v1.0.G037519, HL.SW.v1.0.G010526, HL.SW.v1.0.G007388, HL.SW.v1.0.G042700, HL.SW.v1.0.G039972, HL.SW.v1.0.G041570, HL.SW.v1.0.G013373, HL.SW.v1.0.G017559, HL.SW.v1.0.G005507, HL.SW.v1.0.G016918, HL.SW.v1.0.G004785, HL.SW.v1.0.G028250, HL.SW.v1.0.G019742, HL.SW.v1.0.G036304, HL.SW.v1.0.G036474, HL.SW.v1.0.G038356, HL.SW.v1.0.G026641, HL.SW.v1.0.G043951, HL.SW.v1.0.G038394, HL.SW.v1.0.G037285, HL.SW.v1.0.G009584, HL.SW.v1.0.G000062, HL.SW.v1.0.G045345, HL.SW.v1.0.G033470, HL.SW.v1.0.G000574,
HL.SW.v1.0.G025231, HL.SW.v1.0.G013450, HL.SW.v1.0.G018807, HL.SW.v1.0.G034590, HL.SW.v1.0.G035939, HL.SW.v1.0.G028918, HL.SW.v1.0.G002087, HL.SW.v1.0.G007275, HL.SW.v1.0.G005919, HL.SW.v1.0.G025318, HL.SW.v1.0.G005957, HL.SW.v1.0.G012433, HL.SW.v1.0.G046121, HL.SW.v1.0.G022132, HL.SW.v1.0.G010026, HL.SW.v1.0.G018200, HL.SW.v1.0.G021759, HL.SW.v1.0.G002158, HL.SW.v1.0.G039769, HL.SW.v1.0.G019710, HL.SW.v1.0.G007349, HL.SW.v1.0.G043656, HL.SW.v1.0.G023440, HL.SW.v1.0.G031513, HL.SW.v1.0.G021816,
HL.SW.v1.0.G037338, HL.SW.v1.0.G003415, HL.SW.v1.0.G043892, HL.SW.v1.0.G004206, HL.SW.v1.0.G022365, HL.SW.v1.0.G017053, HL.SW.v1.0.G039986, HL.SW.v1.0.G017980, HL.SW.v1.0.G008504, HL.SW.v1.0.G013827, HL.SW.v1.0.G022731, HL.SW.v1.0.G021112, HL.SW.v1.0.G025103, HL.SW.v1.0.G020102, HL.SW.v1.0.G016527, HL.SW.v1.0.G034960, HL.SW.v1.0.G039286, HL.SW.v1.0.G028069, HL.SW.v1.0.G027987, HL.SW.v1.0.G001828, HL.SW.v1.0.G042189, HL.SW.v1.0.G024670, HL.SW.v1.0.G034229, HL.SW.v1.0.G013699, HL.SW.v1.0.G022547,
HL.SW.v1.0.G032951, HL.SW.v1.0.G033214, HL.SW.v1.0.G023912, HL.SW.v1.0.G033686, HL.SW.v1.0.G013625, HL.SW.v1.0.G021860, HL.SW.v1.0.G003825, HL.SW.v1.0.G001285, HL.SW.v1.0.G020196, HL.SW.v1.0.G003575, HL.SW.v1.0.G005013, HL.SW.v1.0.G039107, HL.SW.v1.0.G026230, HL.SW.v1.0.G017580, HL.SW.v1.0.G006834, HL.SW.v1.0.G038274, HL.SW.v1.0.G031248, HL.SW.v1.0.G019706, HL.SW.v1.0.G007765, HL.SW.v1.0.G031424, HL.SW.v1.0.G031856, HL.SW.v1.0.G021392, HL.SW.v1.0.G024544, HL.SW.v1.0.G038212, HL.SW.v1.0.G020428,
HL.SW.v1.0.G014232, HL.SW.v1.0.G017776, HL.SW.v1.0.G025479, HL.SW.v1.0.G004439, HL.SW.v1.0.G034519, HL.SW.v1.0.G034864, HL.SW.v1.0.G011577, HL.SW.v1.0.G011724, HL.SW.v1.0.G043882, HL.SW.v1.0.G037623, HL.SW.v1.0.G004015, HL.SW.v1.0.G036466, HL.SW.v1.0.G028939, HL.SW.v1.0.G042125, HL.SW.v1.0.G006761, HL.SW.v1.0.G030868, HL.SW.v1.0.G006945, HL.SW.v1.0.G024027, HL.SW.v1.0.G022650, HL.SW.v1.0.G007002, HL.SW.v1.0.G002163, HL.SW.v1.0.G034210, HL.SW.v1.0.G021141, HL.SW.v1.0.G019153, HL.SW.v1.0.G012299,
HL.SW.v1.0.G041137, HL.SW.v1.0.G028302, HL.SW.v1.0.G042603, HL.SW.v1.0.G011891, HL.SW.v1.0.G036205, HL.SW.v1.0.G030294, HL.SW.v1.0.G029383, HL.SW.v1.0.G029912, HL.SW.v1.0.G034405, HL.SW.v1.0.G003224, HL.SW.v1.0.G041327, HL.SW.v1.0.G009399, HL.SW.v1.0.G015842, HL.SW.v1.0.G039575, HL.SW.v1.0.G020684, HL.SW.v1.0.G008475, HL.SW.v1.0.G040260, HL.SW.v1.0.G039361, HL.SW.v1.0.G042420, HL.SW.v1.0.G011838, HL.SW.v1.0.G022010, HL.SW.v1.0.G033057, HL.SW.v1.0.G009150, HL.SW.v1.0.G046474, HL.SW.v1.0.G013556,
HL.SW.v1.0.G007377, HL.SW.v1.0.G031225, HL.SW.v1.0.G022876, HL.SW.v1.0.G035524, HL.SW.v1.0.G010320, HL.SW.v1.0.G032987, HL.SW.v1.0.G015935, HL.SW.v1.0.G036914, HL.SW.v1.0.G037345, HL.SW.v1.0.G027332, HL.SW.v1.0.G020923, HL.SW.v1.0.G036475, HL.SW.v1.0.G032306, HL.SW.v1.0.G025452, HL.SW.v1.0.G031444, HL.SW.v1.0.G010965, HL.SW.v1.0.G039759, HL.SW.v1.0.G039788, HL.SW.v1.0.G028041, HL.SW.v1.0.G016721, HL.SW.v1.0.G046074, HL.SW.v1.0.G030099, HL.SW.v1.0.G000870, HL.SW.v1.0.G015588, HL.SW.v1.0.G010117,
HL.SW.v1.0.G032307, HL.SW.v1.0.G023755, HL.SW.v1.0.G031603, HL.SW.v1.0.G037303, HL.SW.v1.0.G001870, HL.SW.v1.0.G046018, HL.SW.v1.0.G027849, HL.SW.v1.0.G001089, HL.SW.v1.0.G029679, HL.SW.v1.0.G015014, HL.SW.v1.0.G016349, HL.SW.v1.0.G009811, HL.SW.v1.0.G026411, HL.SW.v1.0.G004964, HL.SW.v1.0.G042582, HL.SW.v1.0.G008370, HL.SW.v1.0.G020259, HL.SW.v1.0.G006337, HL.SW.v1.0.G015840, HL.SW.v1.0.G005766, HL.SW.v1.0.G009537, HL.SW.v1.0.G043711, HL.SW.v1.0.G046432, HL.SW.v1.0.G045403, HL.SW.v1.0.G008818,
HL.SW.v1.0.G033529, HL.SW.v1.0.G041182, HL.SW.v1.0.G018489, HL.SW.v1.0.G020813, HL.SW.v1.0.G023449, HL.SW.v1.0.G002687, HL.SW.v1.0.G035493, HL.SW.v1.0.G034885, HL.SW.v1.0.G000673, HL.SW.v1.0.G030119, HL.SW.v1.0.G038613, HL.SW.v1.0.G027213, HL.SW.v1.0.G013775, HL.SW.v1.0.G021563, HL.SW.v1.0.G043559, HL.SW.v1.0.G044788, HL.SW.v1.0.G022607, HL.SW.v1.0.G006901, HL.SW.v1.0.G030118, HL.SW.v1.0.G001804, HL.SW.v1.0.G008024, HL.SW.v1.0.G011997, HL.SW.v1.0.G012962, HL.SW.v1.0.G022344, HL.SW.v1.0.G038075,
HL.SW.v1.0.G017509, HL.SW.v1.0.G037336, HL.SW.v1.0.G012510, HL.SW.v1.0.G014201, HL.SW.v1.0.G033028, HL.SW.v1.0.G006647, HL.SW.v1.0.G043184, HL.SW.v1.0.G029119, HL.SW.v1.0.G046132, HL.SW.v1.0.G018526, HL.SW.v1.0.G026107, HL.SW.v1.0.G019809, HL.SW.v1.0.G000153, HL.SW.v1.0.G025573, HL.SW.v1.0.G013511, HL.SW.v1.0.G007634, HL.SW.v1.0.G001380, HL.SW.v1.0.G036616, HL.SW.v1.0.G043202, HL.SW.v1.0.G020349, HL.SW.v1.0.G008262, HL.SW.v1.0.G024392, HL.SW.v1.0.G041381, HL.SW.v1.0.G026530, HL.SW.v1.0.G034419,
HL.SW.v1.0.G027645, HL.SW.v1.0.G020489, HL.SW.v1.0.G018140, HL.SW.v1.0.G010024, HL.SW.v1.0.G005619, HL.SW.v1.0.G040408, HL.SW.v1.0.G013791, HL.SW.v1.0.G031397, HL.SW.v1.0.G020854, HL.SW.v1.0.G024780, HL.SW.v1.0.G011113, HL.SW.v1.0.G011318, HL.SW.v1.0.G010034, HL.SW.v1.0.G025075, HL.SW.v1.0.G000822, HL.SW.v1.0.G001219, HL.SW.v1.0.G012014, HL.SW.v1.0.G023837, HL.SW.v1.0.G036426, HL.SW.v1.0.G040977, HL.SW.v1.0.G038882, HL.SW.v1.0.G029818, HL.SW.v1.0.G031117, HL.SW.v1.0.G002419, HL.SW.v1.0.G018404,
HL.SW.v1.0.G031855, HL.SW.v1.0.G007317, HL.SW.v1.0.G035320, HL.SW.v1.0.G028463, HL.SW.v1.0.G040606, HL.SW.v1.0.G011061, HL.SW.v1.0.G001274, HL.SW.v1.0.G046491, HL.SW.v1.0.G021591, HL.SW.v1.0.G009050, HL.SW.v1.0.G038703, HL.SW.v1.0.G028739, HL.SW.v1.0.G023770, HL.SW.v1.0.G008984, HL.SW.v1.0.G024128, HL.SW.v1.0.G004885, HL.SW.v1.0.G045185, HL.SW.v1.0.G012802, HL.SW.v1.0.G040562, HL.SW.v1.0.G045054, HL.SW.v1.0.G003588, HL.SW.v1.0.G039466, HL.SW.v1.0.G043606, HL.SW.v1.0.G040007, HL.SW.v1.0.G041287,
HL.SW.v1.0.G044608, HL.SW.v1.0.G001600, HL.SW.v1.0.G026693, HL.SW.v1.0.G023157, HL.SW.v1.0.G030356, HL.SW.v1.0.G000302, HL.SW.v1.0.G024420, HL.SW.v1.0.G040199, HL.SW.v1.0.G029952, HL.SW.v1.0.G009328, HL.SW.v1.0.G042056, HL.SW.v1.0.G021325, HL.SW.v1.0.G000720, HL.SW.v1.0.G041680, HL.SW.v1.0.G007654, HL.SW.v1.0.G023127, HL.SW.v1.0.G002859, HL.SW.v1.0.G043358, HL.SW.v1.0.G035536, HL.SW.v1.0.G019534, HL.SW.v1.0.G003692, HL.SW.v1.0.G014139, HL.SW.v1.0.G038230, HL.SW.v1.0.G022083, HL.SW.v1.0.G040579,
HL.SW.v1.0.G024977, HL.SW.v1.0.G042652, HL.SW.v1.0.G017470, HL.SW.v1.0.G014646, HL.SW.v1.0.G023393, HL.SW.v1.0.G031337, HL.SW.v1.0.G009902, HL.SW.v1.0.G040298, HL.SW.v1.0.G010261, HL.SW.v1.0.G019523, HL.SW.v1.0.G004526, HL.SW.v1.0.G017108, HL.SW.v1.0.G010448, HL.SW.v1.0.G027237, HL.SW.v1.0.G013510, HL.SW.v1.0.G021461, HL.SW.v1.0.G038042, HL.SW.v1.0.G010209, HL.SW.v1.0.G044667, HL.SW.v1.0.G021357, HL.SW.v1.0.G005169, HL.SW.v1.0.G006321, HL.SW.v1.0.G028438, HL.SW.v1.0.G022385, HL.SW.v1.0.G027972,
HL.SW.v1.0.G027288, HL.SW.v1.0.G003988, HL.SW.v1.0.G031126, HL.SW.v1.0.G044057, HL.SW.v1.0.G037331, HL.SW.v1.0.G028121, HL.SW.v1.0.G045880, HL.SW.v1.0.G017847, HL.SW.v1.0.G015059, HL.SW.v1.0.G031479, HL.SW.v1.0.G045255, HL.SW.v1.0.G035025, HL.SW.v1.0.G010279, HL.SW.v1.0.G002208, HL.SW.v1.0.G023920, HL.SW.v1.0.G023015, HL.SW.v1.0.G007674, HL.SW.v1.0.G038776, HL.SW.v1.0.G032799, HL.SW.v1.0.G004264, HL.SW.v1.0.G033535, HL.SW.v1.0.G035487, HL.SW.v1.0.G002743, HL.SW.v1.0.G003158, HL.SW.v1.0.G043040

Regulon: HL.SW.v1.0.G039131 targets
